# Sporomusa rhizae DSM 16652

Carbohydrate-active enzymes of this genome, by CAZy family (locus or protein name [GenBank protein]).
Taxonomy ID: 357999
Lineage: cellular organisms; Bacteria; Bacillati; Bacillota; Negativicutes; Selenomonadales; Sporomusaceae; Sporomusa
Glycoside Hydrolases (GH) in 15 proteins; GlycosylTransferases (GT) in 50 proteins; Carbohydrate Esterases (CE) in 11 proteins; Carbohydrate-Binding Modules (CBM) in 4 proteins

GH18 (3): SRRS_49640 [XER09341.1]; SRRS_53940 [XER09762.1]; SRRS_23970 [XER06853.1]
GH23 (3): SRRS_23410 (MltF) [XER06797.1]; SRRS_28250 (SlT) [XER07253.1]; SRRS_03520 (MltC) [XER04884.1]
GH25 (1): SRRS_53980 (LyC) [XER09766.1]
GH26 (1): SRRS_02890 [XER04821.1]
GH73 (1): SRRS_45120 [XER08895.1]
GH126 (1): SRRS_44830 [XER08866.1]
GH130 (1): SRRS_33710 (fragment) [XER07778.1]
GH171 (1): SRRS_00570 [XER04591.1]
GT2 (13): SRRS_50180 [XER09392.1]; SRRS_50200 [XER09394.1]; SRRS_50210 [XER09395.1]; SRRS_50070 [XER09381.1]; SRRS_50080 [XER09382.1]; SRRS_24630 [XER06919.1]; SRRS_39580 [XER08343.1]; SRRS_50190 [XER09393.1]; SRRS_16620 (Ppm1) [XER06162.1]; SRRS_44800 [XER08863.1]; SRRS_02590 [XER04791.1]; SRRS_29600 [XER07387.1]; SRRS_21740 [XER06633.1]
GT2+GT2+GT2+GT4 (1): SRRS_50010 [XER09375.1]
GT4 (8): SRRS_40310 (PglH) [XER08416.1]; SRRS_40220 (EpsD) [XER08407.1]; SRRS_33700 (Msha_1) [XER07777.1]; SRRS_50000 [XER09374.1]; SRRS_40270 (Msha_2) [XER08412.1]; SRRS_40450 (BshA) [XER08430.1]; SRRS_40280 (Msha_3) [XER08413.1]; SRRS_44710 (Msha_4) [XER08854.1]
GT5 (2): SRRS_41520 (Glga_2) [XER08537.1]; SRRS_01770 (Glga_1) [XER04709.1]
GT8 (2): SRRS_40390 [XER08424.1]; SRRS_40440 [XER08429.1]
GT9 (2): SRRS_19670 (Rfaq_1) [XER06434.1]; SRRS_40460 (RfaC) [XER08431.1]
GT11 (1): SRRS_49990 (WbnK) [XER09373.1]
GT19 (1): SRRS_40700 (LpxB) [XER08455.1]
GT26 (1): SRRS_24660 (TagA) [XER06922.1]
GT28 (3): SRRS_23250 (Ugtp_2) [XER06781.1]; SRRS_22550 (Murg_1) [XER06714.1]; SRRS_03400 (Ugtp_1) [XER04872.1]
GT30 (1): SRRS_40680 (WaaA) [XER08453.1]
GT35 (2): SRRS_41530 (Glgp_2) [XER08538.1]; SRRS_01780 (Glgp_1) [XER04710.1]
GT51 (3): SRRS_26860 (Mtga_2) [XER07140.1]; SRRS_24670 (PbpF) [XER06923.1]; SRRS_04870 (Mtga_1) [XER05007.1]
GT75 (1): SRRS_50040 [XER09378.1]
GT81 (1): SRRS_36180 [XER08025.1]
GT119 (4): SRRS_53410 (Ftsw_2) [XER09710.1]; SRRS_21120 (MrdB) [XER06572.1]; SRRS_24890 (RodA) [XER06945.1]; SRRS_22540 (Ftsw_1) [XER06713.1]
GT121 (1): SRRS_20660 [XER06526.1]
GTnc (2): SRRS_39610 (Murg_2) [XER08346.1]; SRRS_37790 [XER08165.1]
CE4 (9): SRRS_32350 [XER07642.1]; SRRS_30340 [XER07441.1]; SRRS_23960 [XER06852.1]; SRRS_01440 [XER04676.1]; SRRS_16870 [XER06187.1]; SRRS_32360 [XER07643.1]; SRRS_02800 [XER04812.1]; SRRS_24680 [XER06924.1]; SRRS_31910 [XER07598.1]
CE9 (1): SRRS_31470 (NagA) [XER07554.1]
CE11 (1): SRRS_40740 (Lpxc_2) [XER08459.1]
CBM34+GH13+GH77 (1): SRRS_01790 [XER04711.1]
CBM48+GH13 (1): SRRS_01740 (GlgB) [XER04706.1]
CBM50 (1): SRRS_24410 (YneA) [XER06897.1]
CBM50+CBM50 (1): SRRS_03210 [XER04853.1]